L-arabinose degradation via L-ribulose in Spirosoma rhododendri

Class: Carbohydrate degradation. Proteins placed by automatic annotation (unreviewed entries).

Sub-pathway: D-xylulose 5-phosphate from L-arabinose (bacterial route)
Step 1 of 3: L-arabinose isomerase (EC 5.3.1.4). Genes: araA (HH216_03200, A0A7L5DJC4)
  beta-L-arabinopyranose = L-ribulose [RHEA:14821]
Step 2 of 3: ribulokinase (EC 2.7.1.16). Genes: araB (HH216_03205, A0A7L5DJC7)
  D-ribulose + ATP = D-ribulose 5-phosphate + ADP + H(+) [RHEA:17601]
  L-ribulose + ATP = L-ribulose 5-phosphate + ADP + H(+) [RHEA:22072]
